# beta-Alanine metabolism - Roseimicrobium sp. ORNL1
KEGG pathway roo00410
Organism: Roseimicrobium sp. ORNL1 (Prokaryotes > Bacteria > Verrucomicrobiota > Roseimicrobium)
Genes are placed on KEGG's reference pathway by orthology. The organism may not use every step.
Class: Metabolism > Metabolism of other amino acids

## Reactions
- Propenoyl-CoA <=> 3-Hydroxypropionyl-CoA. 3-Hydroxypropionyl-CoA <=> Propenoyl-CoA + H2O (R03045, EC 4.2.1.17). Catalysed by 3-hydroxyacyl-CoA dehydrogenase / enoyl-CoA hydratase / 3-hydroxybutyryl-CoA epimerase: G5S37_08275.
- beta-Alanine <=> 3-Oxopropanoate. beta-Alanine + 2-Oxoglutarate <=> 3-Oxopropanoate + L-Glutamate (R00908, EC 2.6.1.19). Catalysed by 4-aminobutyrate aminotransferase / (S)-3-amino-2-methylpropionate transaminase / 5-aminovalerate transaminase: G5S37_01665.
- beta-Alanine => Pantothenate. ATP + (R)-Pantoate + beta-Alanine <=> AMP + Diphosphate + Pantothenate (R02473, EC 6.3.2.1). Catalysed by pantoate--beta-alanine ligase: G5S37_30490.
- L-Aspartate => beta-Alanine. L-Aspartate <=> beta-Alanine + CO2 (R00489, EC 4.1.1.11). Catalysed by aspartate 1-decarboxylase: G5S37_14135.
- 3-Aminopropanal => beta-Alanine. 3-Aminopropanal + NAD+ + H2O <=> beta-Alanine + NADH + H+ (R00904, EC 1.2.1.3). Catalysed by aldehyde dehydrogenase (NAD+): G5S37_15645.
- 4-Aminobutyraldehyde => 4-Aminobutanoate. 4-Aminobutyraldehyde + NAD+ + H2O <=> 4-Aminobutanoate + NADH + H+ (R02549, EC 1.2.1.3). Catalysed by aldehyde dehydrogenase (NAD+): G5S37_15645.
